Organism: Daucus carota
Source: MapMan bin assignment (PLAZA 5.0)

Genes assigned to this bin (1):
- DCAR_004431

MapMan bin: Chromatin organisation > post-translational histone modification > histone deacetylation > HD1 histone deacetylase family > class-III histone deacetylase
Identifier: 12.3.2.1.3
Parent bin: Chromatin organisation > post-translational histone modification > histone deacetylation > HD1 histone deacetylase family
